Organism: Davidia involucrata
Source: MapMan bin assignment (PLAZA 5.0)

Genes assigned to this bin (3):
- Dinv16327
- Dinv21305
- Dinv40861

MapMan bin: Chromatin organisation > post-translational histone modification > histone deacetylation > SIRTUIN histone deacetylase
Identifier: 12.3.2.3
Parent bin: Chromatin organisation > post-translational histone modification > histone deacetylation
